Organism: Physeter macrocephalus. Proteins placed by automatic annotation (unreviewed entries).

Member: glucosylceramidase (EC 3.2.1.45); galactosylceramidase (EC 3.2.1.46). Genes: GBA1 (A0A2Y9EV27)
  a beta-D-glucosyl-(1<->1')-N-acylsphing-4-enine + H2O = an N-acylsphing-4-enine + D-glucose [RHEA:13269]
  a beta-D-galactosyl-(1<->1')-N-acylsphing-4-enine + H2O = D-galactose + an N-acylsphing-4-enine [RHEA:14297]
  cholesteryl 3-beta-D-glucoside + H2O = cholesterol + D-glucose [RHEA:11956]
  1-(beta-D-galactosyl)-N-dodecanoylsphing-4-enine + cholesterol = cholesteryl 3-beta-D-galactoside + N-dodecanoylsphing-4-enine [RHEA:70255]
  a beta-D-glucosyl-(1<->1')-N-acylsphing-4-enine + cholesterol = cholesteryl 3-beta-D-glucoside + an N-acylsphing-4-enine [RHEA:58264]
  a beta-D-galactosyl-(1<->1')-N-acylsphing-4-enine + cholesterol = cholesteryl 3-beta-D-galactoside + an N-acylsphing-4-enine [RHEA:70235]
  beta-D-glucosyl-N-(9Z-octadecenoyl)-sphing-4E-enine + cholesterol = N-(9Z-octadecenoyl)-sphing-4-enine + cholesteryl 3-beta-D-glucoside [RHEA:58324]
  beta-D-glucosyl-N-octanoylsphing-4E-enine + cholesterol = N-octanoylsphing-4-enine + cholesteryl 3-beta-D-glucoside [RHEA:70303]
  beta-D-glucosyl-(1<->1')-N-(15Z-tetracosenoyl)-sphing-4-enine + cholesterol = N-(15Z-tetracosenoyl)-sphing-4-enine + cholesteryl 3-beta-D-glucoside [RHEA:70315]
  beta-D-glucosyl-N-dodecanoylsphing-4-enine + cholesterol = N-dodecanoylsphing-4-enine + cholesteryl 3-beta-D-glucoside [RHEA:70307]
  beta-D-xylosyl-(1<->1')-N-(9Z-octadecenoyl)-sphing-4-enine + cholesterol = cholesteryl 3-beta-D-xyloside + N-(9Z-octadecenoyl)-sphing-4-enine [RHEA:70251]
  beta-D-glucosyl-(1<->1)-N-octadecanoylsphing-4-enine + cholesterol = cholesteryl 3-beta-D-glucoside + N-octadecanoylsphing-4-enine [RHEA:70311]
  a beta-D-xylosyl-(1<->1')-N-acylsphing-4-enine + cholesterol = cholesteryl 3-beta-D-xyloside + an N-acylsphing-4-enine [RHEA:70239]
Member: ferredoxin--NAD(P)(+) reductase (naphthalene dioxygenase ferredoxin-specific) (EC 1.18.1.7); ferredoxin--NADP(+) reductase (EC 1.18.1.2); adrenodoxin-NADP(+) reductase (EC 1.18.1.6). Genes: FDXR (A0A455B4V7)
  2 reduced [2Fe-2S]-[ferredoxin] + NADP(+) + H(+) = 2 oxidized [2Fe-2S]-[ferredoxin] + NADPH [RHEA:20125]
  2 reduced [adrenodoxin] + NADP(+) + H(+) = 2 oxidized [adrenodoxin] + NADPH [RHEA:42312]
Member: cholesterol monooxygenase (side-chain-cleaving) (EC 1.14.15.6). Genes: CYP11A1 (A0A2Y9F3H4)
  (20R,22R)-20,22-dihydroxycholesterol + 2 reduced [adrenodoxin] + O2 + 2 H(+) = 4-methylpentanal + pregnenolone + 2 oxidized [adrenodoxin] + 2 H2O [RHEA:34343]
  6 reduced [adrenodoxin] + cholesterol + 3 O2 + 6 H(+) = 4-methylpentanal + pregnenolone + 6 oxidized [adrenodoxin] + 4 H2O [RHEA:35739]
  2 reduced [adrenodoxin] + cholesterol + O2 + 2 H(+) = (22R)-hydroxycholesterol + 2 oxidized [adrenodoxin] + H2O [RHEA:34335]
Member. Genes: STAR (A0A2Y9FQB5)
  cholesterol(in) = cholesterol(out) [RHEA:39747]
Member: adrenodoxin-NADP(+) reductase (EC 1.18.1.6). Genes: FDXR (A0A455AQW4)
  2 reduced [adrenodoxin] + NADP(+) + H(+) = 2 oxidized [adrenodoxin] + NADPH [RHEA:42312]
Member: adrenodoxin-NADP(+) reductase (EC 1.18.1.6); ferredoxin--NAD(P)(+) reductase (naphthalene dioxygenase ferredoxin-specific) (EC 1.18.1.7); ferredoxin--NADP(+) reductase (EC 1.18.1.2). Genes: FDXR (A0A2Y9EC99)
  2 reduced [adrenodoxin] + NADP(+) + H(+) = 2 oxidized [adrenodoxin] + NADPH [RHEA:42312]
  2 reduced [2Fe-2S]-[ferredoxin] + NADP(+) + H(+) = 2 oxidized [2Fe-2S]-[ferredoxin] + NADPH [RHEA:20125]

Pathway: cholesterol metabolism (steroid metabolism) in Physeter macrocephalus.
